2666100.4 (emmamglass/PATHGENN): Nicotinate and nicotinamide metabolism
Organism: Neisseria brasiliensis
13 reactions and 20 genes.
The model file names no subsystems; reactions are grouped by the subsystem or pathway that their identifiers have in BiGG, VMH, KEGG or MetaCyc, so a group may be only a fragment of its pathway.
Gene identifiers with a prefix, such as actn:L083_6440, appear to be sequence matches in KEGG and can belong to other species.

1. Rxnbwi-19.X (rxn38696_c), EC 2.7.1.23
   ATP + NAD <-> ADP + NADP + H+  (cytosol)
   Genes: actn:L083_6440 or nbl:GJV52_10705

2. Atp:Nicotinamide-Nucleotide Adenylyltransferase, Nucleus (rxn35311_c), EC 2.7.7.1, 2.7.7.18
   Nicotinamide ribonucleotide + ATP <-> NAD + PPi  (cytosol)
   Genes: nbl:GJV52_06585 or gdj:Gdia_1083

3. Nad(P)(+) Transhydrogenase (B-Specific) (rxn32580_c), EC 1.6.1.1, 1.6.1.2, 1.6.1.3
   NAD + NADPH <-> NADH + NADP  (cytosol)
   Genes: nbl:GJV52_02405 or nbl:GJV52_02410

4. Nicotinamide-D-ribonucleotide amidohydrolase (rxn01669_c), EC 3.5.1.42
   H2O + Nicotinamide ribonucleotide <-> NH3 + Nicotinate ribonucleotide  (cytosol)
   Genes: com:CMT41_12760 or nbl:GJV52_05680

5. Atp:Nicotinamide-Nucleotide Adenylyltransferase, Nucleus (rxn35310_c), EC 2.7.7.1, 2.7.7.18
   Nicotinate ribonucleotide + ATP -> Deamido-NAD + PPi  (cytosol)
   Genes: nbl:GJV52_06585 or gdj:Gdia_1083

6. Nad(+) Synthase (Glutamine-Hydrolysing) (rxn33083_c), EC 6.3.5.1
   H2O + ATP + L-Glutamine + Deamido-NAD -> NAD + PPi + AMP + L-Glutamate + 2 H+  (cytosol)
   Genes: lhk:LHK_01269

7. Nad(+) Synthetase (rxn32216_c), EC 6.3.1.5, 6.3.5.1
   ATP + NH3 + Deamido-NAD -> NAD + PPi + AMP + 2 H+  (cytosol)
   Genes: nbl:GJV52_10870

8. Nicotinate D-ribonucleotide phosphohydrolase (rxn02400_c), EC 3.1.3.5
   H2O + Nicotinate ribonucleotide -> Nicotinate D-ribonucleoside + Phosphate  (cytosol)
   Genes: mdv:C5Q96_06450 or laz:A8A57_03100 or nbl:GJV52_12030

9. Nicotinate Phosphoribosyltransferase (rxn31946_c), EC 2.4.2.11
   PPi + Nicotinate ribonucleotide <-> Niacin + PRPP  (cytosol)
   Genes: aaxa:NCTC10138_01451 or nbl:GJV52_09025

10. Nicotinamide ribonucleotide phosphohydrolase (rxn30860_c), EC 3.1.3.5
   H2O + Nicotinamide ribonucleotide <-> N-Ribosylnicotinamide + Phosphate  (cytosol)
   Genes: mdv:C5Q96_06450 or laz:A8A57_03100 or nbl:GJV52_12030

11. Methylitaconate delta2-delta3-isomerase (rxn02204_c), EC 5.3.3.6
   Methylitaconate <-> Dimethylmaleic acid  (cytosol)
   Genes: dku:Desku_3124

12. L-Aspartate Oxidase (rxn20003_c), EC 1.4.3.16
   O2 + L-Aspartate -> H2O2 + Iminoaspartate  (cytosol)
   Genes: nbl:GJV52_07875 or azc:AZC_0122

13. Quinolinate Synthase (rxn20661_c), EC 2.5.1.72
   Iminoaspartate + Glycerone-phosphate -> Quinolinate + 2 H2O + Phosphate + H+  (cytosol)
   Genes: saga:M5M_19155 or nbl:GJV52_07870

Genes: actn:L083_6440, nbl:GJV52_10705, nbl:GJV52_06585, gdj:Gdia_1083, saga:M5M_19155, nbl:GJV52_07870, nbl:GJV52_02405, nbl:GJV52_02410, com:CMT41_12760, nbl:GJV52_05680, mdv:C5Q96_06450, laz:A8A57_03100, nbl:GJV52_12030, aaxa:NCTC10138_01451, nbl:GJV52_09025, lhk:LHK_01269, nbl:GJV52_10870, dku:Desku_3124, nbl:GJV52_07875, azc:AZC_0122